Organism: Steatornis caripensis. Proteins placed by automatic annotation (unreviewed entries).

Sub-pathway: GDP-L-fucose from GDP-alpha-D-mannose
Step 1 of 2: GDP-mannose 4,6-dehydratase (EC 4.2.1.47). Genes: Gmds (STECAR_R02894, A0A7K6WR70)
  GDP-alpha-D-mannose = GDP-4-dehydro-alpha-D-rhamnose + H2O [RHEA:23820]

Not placed at a step:
Other members. Genes: Tsta3 (STECAR_R06996, A0A7K6WTQ1)

Pathway: GDP-L-fucose biosynthesis via de novo pathway (nucleotide-sugar biosynthesis) in Steatornis caripensis.
